A KEGG organism pathway
Organism: Vidua macroura (Pin-tailed whydah) (Eukaryotes > Animals > Birds > Passeriformes)
The steps and any description are KEGG's general ones. This genome's genes are matched to them by orthology.
Only part of this genome's gene assignments is listed here.

Interactions and regulation (reference wiring, genes placed by orthology)
  Key: -> activation, -| inhibition, => induced expression, =| repressed expression, --- binding, -+- dissociation, ..> indirect effect, -/- lost interaction, ... state change.
  BMP2/BMP4/BMP6 -> BMPR1A/BMPR1B
  BMPR1A/BMPR1B -> SMAD1/SMAD5 (phosphorylation)
  BMPR1A/BMPR1B --- BMPR2/ACVR2A; HJV
  Fe3+ -> TFRC
  RGMA --- BMPR1A/BMPR1B
  GREM2/GREM1 -| BMP2 group (BMP2, BMP4, BMP5, BMP6, BMP7, GDF5, GDF6, GDF7, AMH, 128818927 [BMP8])
  BMP2 group -> BMPR2/AMHR2
  NBL1 -| BMP2 group
  CHRD -| BMP2 group
  BMP2/BMP4 -> BMPR1A/BMPR1B
  NOG/128815460 [NOG] -| BMP2 group
  BAMBI -| BMPR1A/BMPR1B
  SMAD1/SMAD5 => ID2/ID3/ID4
  MAPK1 -| SMAD1/SMAD5; SMAD2/SMAD3/128822722 [SMAD2]
  THBS1 -| LTBP1
  LTBP1 -| TGFB2/TGFB3
  TGFB2/TGFB3 -> TGFBR2/128810301 [TGFBR2]
  TGFBR2/128810301 [TGFBR2] -> RHOA; PPP2R1A/PPP2CB/PPP2CA
  PPP2R1A/PPP2CB/PPP2CA -> RPS6KB2/RPS6KB1 (dephosphorylation)
  RHOA -> ROCK1
  DCN -| TGFB2/TGFB3
  IFNG -> SMAD6/128820396 [SMAD6] (indirect effect)
  SMAD6/128820396 [SMAD6] -| SMAD2/SMAD3/128822722 [SMAD2]; SMAD1/SMAD5
  BAMBI -| TGFBR1
  TGFBR1 -> SMAD2/SMAD3/128822722 [SMAD2] (phosphorylation)
  ZFYVE9/ZFYVE16 -+- SMAD2/SMAD3/128822722 [SMAD2]
  SMAD2/SMAD3/128822722 [SMAD2] -> the complex of TFDP1 + E2F4 + RBL1
  the complex of TFDP1 + E2F4 + RBL1 =| MYC
  MYC -| CDKN2B
  the complex of SKP1 + CUL1 + RBX1 -| SMAD2/SMAD3/128822722 [SMAD2]
  SKI --- the complex of NCOR1 + SKIL + HDAC2/HDAC1 + SIN3A
  NRROS/128803134 [LRRC32] -> TGFB2/TGFB3 (binding/association)
  the complex of SP1 + EP300/CREBBP => CDKN2B
  FST -| INHBA/128822873 [INHBC]
  INHBA/128822873 [INHBC] -> ACVR2A/ACVR2B
  INHBA/128822873 [INHBC] -| TGFB2/TGFB3; NODAL
  NODAL -> ACVR2A/ACVR2B
  128805130 [LEFTY] -| TGFB2/TGFB3; NODAL
  BAMBI -| ACVR1B
  ACVR1B -> SMAD2/SMAD3/128822722 [SMAD2] (phosphorylation)
  ACVR1B/ACVR1C -> SMAD2/SMAD3/128822722 [SMAD2] (phosphorylation)
  SMAD2/SMAD3/128822722 [SMAD2] => PITX2

Genes
  SKP1 (128814783): S-phase kinase-associated protein 1 [K03094]
  CUL1 (128804854): cullin 1 [K03347]
  PPP2R1A (128802838): serine/threonine-protein phosphatase 2A regulatory subunit A [K03456]
  RBX1 (128808184): E3 ubiquitin-protein ligase RBX1 [K03868; EC 2.3.2.32]
  MAPK1 (128816202): mitogen-activated protein kinase 1/3 [K04371; EC 2.7.11.24]
  MYC (128818381): Myc proto-oncogene protein [K04377]
  PPP2CB (128806240): serine/threonine-protein phosphatase 2A catalytic subunit [K04382; EC 3.1.3.16]
  PPP2CA (128814776): serine/threonine-protein phosphatase 2A catalytic subunit [K04382; EC 3.1.3.16]
  128810301: TGF-beta receptor type-2 [K04388; EC 2.7.11.30]
  TGFBR2 (128817220): TGF-beta receptor type-2 [K04388; EC 2.7.11.30]
  EP300 (128808177): E1A/CREB-binding protein [K04498; EC 2.3.1.48]
  CREBBP (128815286): E1A/CREB-binding protein [K04498; EC 2.3.1.48]
  SMAD2 (128821982): mothers against decapentaplegic homolog 2 [K04500]
  128822722: mothers against decapentaplegic homolog 2 [K04500]
  RHOA (128813882): Ras homolog gene family, member A [K04513]
  ROCK1 (128806416): Rho-associated protein kinase 1 [K04514; EC 2.7.11.39]
  NCOR1 (128817197): nuclear receptor co-repressor 1 [K04650]
  CHRD (128812393): chordin [K04657]
  128815460: noggin [K04658]
  NOG (128816820): noggin [K04658]
  DCN (128807908): decorin [K04660]
  FST (128821974): follistatin [K04661]
  BMP4 (128809447): bone morphogenetic protein 4 [K04662]
  BMP5 (128804972): bone morphogenetic protein 5 [K04663]
  GDF5 (128815961): growth differentiation factor 5 [K04664]
  AMH (128819453): anti-mullerian hormone [K04665]
  NODAL (128820221): nodal [K04666]
  INHBA (128810316): inhibin beta A chain [K04667]
  128805130: left-right determination factor [K04668]
  ACVR2A (128809682): activin receptor type-2A [K04670; EC 2.7.11.30]
  BMPR2 (128809785): bone morphogenetic protein receptor type-2 [K04671; EC 2.7.11.30]
  AMHR2 (128821087): anti-mullerian hormone receptor type-2 [K04672; EC 2.7.11.30]
  BMPR1A (128811106): bone morphogenetic protein receptor type-1A [K04673; EC 2.7.11.30]
  TGFBR1 (128806521): TGF-beta receptor type-1 [K04674; EC 2.7.11.30]
  SMAD1 (128806604): mothers against decapentaplegic homolog 1 [K04676]
  SMAD6 (128813556): mothers against decapentaplegic homolog 6 [K04677]
  128820396: mothers against decapentaplegic homolog 6 [K04677]
  ZFYVE9 (128811166): MAD, mothers against decapentaplegic interacting protein [K04679]
  ZFYVE16 (128821451): MAD, mothers against decapentaplegic interacting protein [K04679]
  RBL1 (128816090): retinoblastoma-like protein 1 [K04681]
  E2F4 (128812625): transcription factor E2F4/5 [K04682]
  TFDP1 (128803783): transcription factor Dp-1 [K04683]
  SP1 (128821084): transcription factor Sp1 [K04684]
  CDKN2B (128821477): cyclin-dependent kinase inhibitor 2B [K04685]
  PITX2 (128806876): paired-like homeodomain transcription factor 2 [K04686]
  IFNG (128807555): interferon gamma [K04687]
  RPS6KB2 (128809078): ribosomal protein S6 kinase beta [K04688; EC 2.7.11.1]
  RPS6KB1 (128817102): ribosomal protein S6 kinase beta [K04688; EC 2.7.11.1]
  HDAC2 (128805423): histone deacetylase 1/2 [K06067; EC 3.5.1.98]
  HDAC1 (128819115): histone deacetylase 1/2 [K06067; EC 3.5.1.98]
  TFRC (128812371): transferrin receptor [K06503]
  FBN1 (128813226): fibrillin 1 [K06825]
  BAMBI (128818300): BMP and activin membrane-bound inhibitor [K10162]
  SIN3A (128813330): paired amphipathic helix protein Sin3a [K11644]
  TGFB2 (128805567): transforming growth factor beta-2 [K13376]
  TGFB3 (128808289): transforming growth factor beta-3 [K13377]
  ACVR1B (128822811): activin receptor type-1B [K13567; EC 2.7.11.30]
  ACVR1C (128809854): activin receptor type-1C [K13568; EC 2.7.11.30]
  BMPR1B (128806099): bone morphogenetic protein receptor type-1B [K13578; EC 2.7.11.30]
  ACVR2B (128810508): activin receptor type-2B [K13596; EC 2.7.11.30]
  BMP6 (128809391): bone morphogenetic protein 6 [K16620]
  BMP7 (128816013): bone morphogenetic protein 7 [K16621]
  128818927: bone morphogenetic protein 8 [K16622]
  SMAD5 (128814872): mothers against decapentaplegic homolog 5 [K16790]
  THBS1 (128808689): thrombospondin 1 [K16857]
  ID2 (128805719): DNA-binding protein inhibitor ID2 [K17693]
  ID3 (128819129): DNA-binding protein inhibitor ID3 [K17694]
  ID4 (128807851): DNA-binding protein inhibitor ID4 [K17695]
  SKIL (128812326): Ski-like protein [K18499]
  NBL1 (128818450): neuroblastoma suppressor of tumorigenicity 1 [K19558]
  LTBP1 (128805260): latent transforming growth factor beta binding protein 1 [K19559]
  GDF6 (128812670): growth differentiation factor 6 [K20012]
  GDF7 (128805477): growth differentiation factor 7 [K20013]
  BMP2 (128805757): bone morphogenetic protein 2 [K21283]
  128822873: inhibin beta C chain [K22688]
  RGMA (128813583): repulsive guidance molecule A [K23096]
  HJV (128820250): hemojuvelin [K23100]
  GREM2 (128805351): gremlin [K23318]
  GREM1 (128808792): gremlin [K23318]
  SMAD3 (128813215): mothers against decapentaplegic homolog 3 [K23605]
  128803134: LOW QUALITY PROTEIN: transforming growth factor beta activator LRRC32-like [K26316]
  NRROS (128812477): transforming growth factor beta activator LRRC33 [K26317]
  SKI (128818188): Ski oncogene [K26503]

Name of this pathway: TGF-beta signaling pathway - Vidua macroura (Pin-tailed whydah)
KEGG pathway vmc04350
Class: Environmental Information Processing > Signal transduction
